Clusters of the STRING functional association network
Organism: Streptomyces exfoliatus
Each line gives the genes, then the name.

GCA_000725545_05357, GCA_000725545_05358, GCA_000725545_05359, GCA_000725545_05360, GCA_000725545_05362 -> Mixed, incl. Short repeat of unknown function (DUF308), and enoyl-CoA hydratase activity
GCA_000725545_00620, GCA_000725545_00621, GCA_000725545_00622, GCA_000725545_00680, GCA_000725545_00772, GCA_000725545_00773, GCA_000725545_00774, GCA_000725545_00974, GCA_000725545_01305, GCA_000725545_01308, GCA_000725545_01309, GCA_000725545_01310, GCA_000725545_01595, GCA_000725545_02876, GCA_000725545_02877, GCA_000725545_02878, GCA_000725545_03208, GCA_000725545_05166, GCA_000725545_05167, GCA_000725545_05168, GCA_000725545_05173, GCA_000725545_05174, GCA_000725545_05175, GCA_000725545_05176, GCA_000725545_05177, GCA_000725545_05178, GCA_000725545_05179, GCA_000725545_05714, GCA_000725545_06257, GCA_000725545_06258 -> Mostly uncharacterized, incl. Cellular biogenic amine metabolic process, and Electron transporter, transferring electrons within the cyclic electron transport pathway of photosynthesis activity
GCA_000725545_00620, GCA_000725545_00621, GCA_000725545_00622, GCA_000725545_00772, GCA_000725545_00773, GCA_000725545_00774, GCA_000725545_00974, GCA_000725545_01595, GCA_000725545_02876, GCA_000725545_02877, GCA_000725545_02878, GCA_000725545_03208 -> Mixed, incl. Electron transporter, transferring electrons within the cyclic electron transport pathway of photosynthesis activity, and Iron-containing redox enzyme
GCA_000725545_00772, GCA_000725545_00773, GCA_000725545_00774, GCA_000725545_00974, GCA_000725545_03208 -> Electron transporter, transferring electrons within the cyclic electron transport pathway of photosynthesis activity, and Iron-containing redox enzyme
GCA_000725545_05166, GCA_000725545_05167, GCA_000725545_05168, GCA_000725545_05173, GCA_000725545_05174, GCA_000725545_05175, GCA_000725545_05176, GCA_000725545_05177, GCA_000725545_05178, GCA_000725545_05179, GCA_000725545_05714 -> Mixed, incl. Tryptophan catabolic process, and Spermidine synthase activity
GCA_000725545_05174, GCA_000725545_05175, GCA_000725545_05176, GCA_000725545_05177, GCA_000725545_05178, GCA_000725545_05179 -> Mixed, incl. Tryptophan catabolic process, and Protein of unknown function (DUF3152)
GCA_000725545_00246, GCA_000725545_02274, GCA_000725545_02276, GCA_000725545_02277, GCA_000725545_02278, GCA_000725545_03807, GCA_000725545_03808, GCA_000725545_03809, GCA_000725545_03810, GCA_000725545_03818, GCA_000725545_03820, GCA_000725545_03821, GCA_000725545_04059, GCA_000725545_04592, GCA_000725545_06177, GCA_000725545_06529 -> Mostly uncharacterized, incl. Protein of unknown function (DUF402), and Mycobacterial 4 TMS phage holin, superfamily IV
GCA_000725545_00246, GCA_000725545_02274, GCA_000725545_02276, GCA_000725545_02277, GCA_000725545_02278, GCA_000725545_04059, GCA_000725545_06529 -> Mixed, incl. Bacterial protein of unknown function (DUF839), and OsmC-like protein
GCA_000725545_03818, GCA_000725545_03820, GCA_000725545_03821, GCA_000725545_04592, GCA_000725545_06177 -> Mixed, incl. Protein of unknown function (DUF402), and Protein-L-isoaspartate(D-aspartate) O-methyltransferase (PCMT)
GCA_000725545_00779, GCA_000725545_00793, GCA_000725545_00911, GCA_000725545_01484, GCA_000725545_01615, GCA_000725545_01776, GCA_000725545_01777, GCA_000725545_01803, GCA_000725545_01911, GCA_000725545_01964, GCA_000725545_01971, GCA_000725545_01987, GCA_000725545_02200, GCA_000725545_02259, GCA_000725545_02340, GCA_000725545_02528, GCA_000725545_02533, GCA_000725545_03040, GCA_000725545_03212, GCA_000725545_03248, GCA_000725545_03250, GCA_000725545_03312, GCA_000725545_03438, GCA_000725545_03819, GCA_000725545_04305, GCA_000725545_04397, GCA_000725545_04593, GCA_000725545_04791, GCA_000725545_05053, GCA_000725545_05427, GCA_000725545_05743, GCA_000725545_05744, GCA_000725545_05747, GCA_000725545_05968, GCA_000725545_06017, GCA_000725545_06878 -> Protein serine/threonine phosphatase activity, and Anti-sigma factor antagonist activity
GCA_000725545_00779, GCA_000725545_00793, GCA_000725545_00911, GCA_000725545_01484, GCA_000725545_01615, GCA_000725545_01803, GCA_000725545_01964, GCA_000725545_01971, GCA_000725545_01987, GCA_000725545_02200, GCA_000725545_02259, GCA_000725545_02340, GCA_000725545_02528, GCA_000725545_02533, GCA_000725545_03040, GCA_000725545_03212, GCA_000725545_03250, GCA_000725545_03312, GCA_000725545_03438, GCA_000725545_03819, GCA_000725545_04305, GCA_000725545_04397, GCA_000725545_04593, GCA_000725545_04791, GCA_000725545_05053, GCA_000725545_05743, GCA_000725545_05744, GCA_000725545_05747, GCA_000725545_06017, GCA_000725545_06878 -> Protein serine/threonine phosphatase activity, and STAS domain
GCA_000725545_00779, GCA_000725545_00793, GCA_000725545_01615, GCA_000725545_01964, GCA_000725545_01971, GCA_000725545_01987, GCA_000725545_02200, GCA_000725545_02259, GCA_000725545_02528, GCA_000725545_02533, GCA_000725545_03040, GCA_000725545_03212, GCA_000725545_03250, GCA_000725545_03438, GCA_000725545_03819, GCA_000725545_04305, GCA_000725545_04397, GCA_000725545_04791, GCA_000725545_05053, GCA_000725545_05743, GCA_000725545_05744, GCA_000725545_05747, GCA_000725545_06017, GCA_000725545_06878 -> Protein serine/threonine phosphatase activity, and STAS domain
GCA_000725545_00793, GCA_000725545_01964, GCA_000725545_01987, GCA_000725545_02259, GCA_000725545_02528, GCA_000725545_02533, GCA_000725545_03040, GCA_000725545_03212, GCA_000725545_03250, GCA_000725545_03438, GCA_000725545_03819, GCA_000725545_04305, GCA_000725545_04791, GCA_000725545_05053, GCA_000725545_05743, GCA_000725545_05744, GCA_000725545_05747, GCA_000725545_06017, GCA_000725545_06878 -> STAS domain, and Histidine kinase-like ATPase domain
GCA_000725545_00793, GCA_000725545_01964, GCA_000725545_01987, GCA_000725545_02259, GCA_000725545_02528, GCA_000725545_02533, GCA_000725545_03040, GCA_000725545_03438, GCA_000725545_03819, GCA_000725545_04305, GCA_000725545_04791, GCA_000725545_06017 -> STAS domain, and Histidine kinase-like ATPase domain
GCA_000725545_01987, GCA_000725545_02259, GCA_000725545_02533, GCA_000725545_04791, GCA_000725545_06017 -> STAS domain, and Histidine kinase-like ATPase domain
GCA_000725545_01174, GCA_000725545_01175, GCA_000725545_01176, GCA_000725545_02529, GCA_000725545_02530, GCA_000725545_02531, GCA_000725545_02532, GCA_000725545_02547 -> Mixed, incl. Acyl-CoA dehydrogenase, C-terminal domain, and F420H(2)-dependent quinone reductase
GCA_000725545_02528, GCA_000725545_03040, GCA_000725545_03438, GCA_000725545_03819, GCA_000725545_04305 -> GAF domain, and STAS domain
GCA_000725545_03212, GCA_000725545_05053, GCA_000725545_05743, GCA_000725545_05744, GCA_000725545_06878 -> Sigma factor PP2C-like phosphatases
GCA_000725545_00005, GCA_000725545_00239, GCA_000725545_00641, GCA_000725545_00676, GCA_000725545_01528, GCA_000725545_01596, GCA_000725545_01641, GCA_000725545_01713, GCA_000725545_01988, GCA_000725545_01989, GCA_000725545_02022, GCA_000725545_02023, GCA_000725545_02152, GCA_000725545_02153, GCA_000725545_02502, GCA_000725545_02791, GCA_000725545_03071, GCA_000725545_03567, GCA_000725545_03686, GCA_000725545_04054, GCA_000725545_04354, GCA_000725545_04556, GCA_000725545_04672, GCA_000725545_04825, GCA_000725545_05446, GCA_000725545_05447, GCA_000725545_05855, GCA_000725545_06212, GCA_000725545_06305, GCA_000725545_06601, GCA_000725545_06677, GCA_000725545_06851 -> Mixed, incl. PAS domain, and Two-component regulatory system
GCA_000725545_00005, GCA_000725545_00641, GCA_000725545_00676, GCA_000725545_01528, GCA_000725545_01596, GCA_000725545_01641, GCA_000725545_02502, GCA_000725545_02791, GCA_000725545_03071, GCA_000725545_03567, GCA_000725545_03686, GCA_000725545_04354, GCA_000725545_04556, GCA_000725545_04672, GCA_000725545_05855, GCA_000725545_06212, GCA_000725545_06305, GCA_000725545_06601, GCA_000725545_06677, GCA_000725545_06851 -> Diguanylate cyclase, and PAS domain
GCA_000725545_00641, GCA_000725545_00676, GCA_000725545_01528, GCA_000725545_01596, GCA_000725545_02502, GCA_000725545_02791, GCA_000725545_03567, GCA_000725545_03686, GCA_000725545_04354, GCA_000725545_04556, GCA_000725545_04672, GCA_000725545_06212, GCA_000725545_06305, GCA_000725545_06601, GCA_000725545_06677 -> Diguanylate cyclase, and PAS domain
GCA_000725545_00641, GCA_000725545_01596, GCA_000725545_02502, GCA_000725545_02791, GCA_000725545_03567, GCA_000725545_04354, GCA_000725545_04556, GCA_000725545_04672, GCA_000725545_06305, GCA_000725545_06601 -> Diguanylate cyclase, and PAS domain
GCA_000725545_02791, GCA_000725545_03567, GCA_000725545_04672, GCA_000725545_06305, GCA_000725545_06601 -> Diguanylate cyclase
GCA_000725545_00239, GCA_000725545_01988, GCA_000725545_01989, GCA_000725545_02022, GCA_000725545_02023, GCA_000725545_02152, GCA_000725545_02153, GCA_000725545_04054, GCA_000725545_04825, GCA_000725545_05446, GCA_000725545_05447 -> Mixed, incl. His Kinase A (phosphoacceptor) domain, and Phosphorelay response regulator activity
GCA_000725545_01988, GCA_000725545_01989, GCA_000725545_02022, GCA_000725545_02023, GCA_000725545_04054, GCA_000725545_04825 -> Mixed, incl. Transcription regulator complex, and His Kinase A (phosphoacceptor) domain
GCA_000725545_00844, GCA_000725545_03419, GCA_000725545_04715, GCA_000725545_05060, GCA_000725545_05415, GCA_000725545_05684, GCA_000725545_06232 -> Sigma factor antagonist activity, and Bacterial chemotaxis
GCA_000725545_05749, GCA_000725545_05750, GCA_000725545_05751, GCA_000725545_05752, GCA_000725545_05753 -> Mixed, incl. B12 binding domain, and Streptomyces sporulation and cell division protein, SsgA
GCA_000725545_06230, GCA_000725545_06231, GCA_000725545_06233, GCA_000725545_06234, GCA_000725545_06235, GCA_000725545_06236 -> Mixed, incl. STAS domain, and Sigma-70 region 3
GCA_000725545_00040, GCA_000725545_00041, GCA_000725545_00042, GCA_000725545_00043, GCA_000725545_00044, GCA_000725545_00045, GCA_000725545_02819, GCA_000725545_02820, GCA_000725545_02821, GCA_000725545_02822, GCA_000725545_02823, GCA_000725545_05491, GCA_000725545_05492, GCA_000725545_05494, GCA_000725545_05495, GCA_000725545_05496, GCA_000725545_05497, GCA_000725545_05498, GCA_000725545_05499 -> Mixed, incl. Phosphorelay response regulator activity, and Two-component regulatory system
GCA_000725545_00040, GCA_000725545_00041, GCA_000725545_00042, GCA_000725545_00043, GCA_000725545_00044, GCA_000725545_00045, GCA_000725545_02819, GCA_000725545_02820, GCA_000725545_02821, GCA_000725545_02822, GCA_000725545_02823 -> Mixed, incl. Phosphorelay response regulator activity, and PspC domain
GCA_000725545_00040, GCA_000725545_00041, GCA_000725545_00042, GCA_000725545_00043, GCA_000725545_00044, GCA_000725545_00045 -> Mixed, incl. Lipid-linked peptidoglycan transporter activity, and Phosphorelay response regulator activity
GCA_000725545_02819, GCA_000725545_02820, GCA_000725545_02821, GCA_000725545_02822, GCA_000725545_02823 -> Mixed, incl. PspC domain, and VanZ like family
GCA_000725545_05495, GCA_000725545_05496, GCA_000725545_05497, GCA_000725545_05498, GCA_000725545_05499 -> Transcription cis-regulatory region binding, and Trypsin-like peptidase domain
GCA_000725545_04382, GCA_000725545_04383, GCA_000725545_04384, GCA_000725545_04385, GCA_000725545_04386 -> Mixed, incl. Motif C-terminal to PAS motifs (likely to contribute to PAS structural domain), and Protein-disulfide reductase activity
GCA_000725545_01570, GCA_000725545_01571, GCA_000725545_01572, GCA_000725545_01573, GCA_000725545_01574 -> Sigma-70 region 3, and Monooxygenase
GCA_000725545_03611, GCA_000725545_03612, GCA_000725545_03613, GCA_000725545_03614, GCA_000725545_03615, GCA_000725545_03616 -> Mixed, incl. Phosphatase, and HMGL-like
GCA_000725545_03581, GCA_000725545_03582, GCA_000725545_03583, GCA_000725545_03584, GCA_000725545_04887, GCA_000725545_04888, GCA_000725545_04889 -> Mixed, incl. Superoxide dismutase activity, and Glycosyl hydrolases family 18
GCA_000725545_04854, GCA_000725545_04855, GCA_000725545_04856, GCA_000725545_04857, GCA_000725545_04858, GCA_000725545_04859, GCA_000725545_04860, GCA_000725545_04861, GCA_000725545_04862, GCA_000725545_04863, GCA_000725545_04864, GCA_000725545_04865 -> Mostly uncharacterized, incl. Spermidine synthase activity, and Protein of unknown function (DUF4240)
GCA_000725545_04858, GCA_000725545_04859, GCA_000725545_04860, GCA_000725545_04861, GCA_000725545_04862 -> Mixed, incl. Sigma-70, region 4, and ATPases associated with a variety of cellular activities
GCA_000725545_05621, GCA_000725545_05622, GCA_000725545_05623, GCA_000725545_05624, GCA_000725545_05625, GCA_000725545_05626, GCA_000725545_05627, GCA_000725545_06717, GCA_000725545_06719, GCA_000725545_06722, GCA_000725545_06724 -> Mostly uncharacterized, incl. Trm112p-like protein, and Mismatch base pair DNA N-glycosylase activity
